# Phenylalanine metabolism - Streptomyces violaceusniger
KEGG pathway svl00360
Organism: Streptomyces violaceusniger (Prokaryotes > Bacteria > Actinomycetota > Streptomyces)
Derived from the reference map by orthology, which does not show that the pathway is active here.
Class: Metabolism > Amino acid metabolism

[Trans-cinnamate degradation, trans-cinnamate => acetyl-CoA (module M00545, complete in this genome)]
1. trans-Cinnamate => cis-3-(3-Carboxyethenyl)-3,5-cyclohexadiene-1,2-diol. trans-Cinnamate + Oxygen + NADH + H+ <=> cis-3-(3-Carboxyethenyl)-3,5-cyclohexadiene-1,2-diol + NAD+ (R06783, EC 1.14.12.19). Catalysed by 3-phenylpropionate/trans-cinnamate dioxygenase ferredoxin reductase component: Strvi_4591, Strvi_7637, Strvi_5716, Strvi_7189; 3-phenylpropionate/trans-cinnamate dioxygenase ferredoxin component: Strvi_5717, Strvi_7013.
2. cis-3-(3-Carboxyethenyl)-3,5-cyclohexadiene-1,2-diol => trans-2,3-Dihydroxycinnamate. Reaction R06785. No gene is listed for this step.
3. From the substrate of step 1: trans-Cinnamate => trans-3-Hydroxycinnamate. Reaction R06781. No gene is listed for this step.
4. trans-3-Hydroxycinnamate => trans-2,3-Dihydroxycinnamate. trans-3-Hydroxycinnamate + Oxygen + NADH + H+ <=> trans-2,3-Dihydroxycinnamate + H2O + NAD+ (R06787, EC 1.14.13.127). Catalysed by 3-(3-hydroxy-phenyl)propionate hydroxylase: Strvi_2104.
5. trans-2,3-Dihydroxycinnamate => 2-Hydroxy-6-ketononatrienedioate. trans-2,3-Dihydroxycinnamate + Oxygen <=> 2-Hydroxy-6-ketononatrienedioate (R06788, EC 1.13.11.16). Catalysed by 2,3-dihydroxyphenylpropionate 1,2-dioxygenase: Strvi_4245.
6. 2-Hydroxy-6-ketononatrienedioate => 2-Hydroxy-2,4-pentadienoate. 2-Hydroxy-6-ketononatrienedioate + H2O <=> 2-Hydroxy-2,4-pentadienoate + Fumarate (R06789, EC 3.7.1.14). Catalysed by 2-hydroxy-6-oxonona-2,4-dienedioate hydrolase: Strvi_4244.
7. 2-Hydroxy-2,4-pentadienoate => 4-Hydroxy-2-oxopentanoate. 2-Hydroxy-2,4-pentadienoate + H2O <=> 4-Hydroxy-2-oxopentanoate (R02601, EC 4.2.1.80). Catalysed by 2-keto-4-pentenoate hydratase: Strvi_3230, Strvi_6066.
8. 4-Hydroxy-2-oxopentanoate => Acetaldehyde. Acetaldehyde + Pyruvate <=> 4-Hydroxy-2-oxopentanoate (R00750, EC 4.1.3.39). Catalysed by 4-hydroxy 2-oxovalerate aldolase: Strvi_3232.
9. Acetaldehyde <=> Acetyl-CoA. Acetaldehyde + CoA + NAD+ <=> Acetyl-CoA + NADH + H+ (R00228, EC 1.2.1.10). Catalysed by acetaldehyde dehydrogenase: Strvi_3231.

[Phenylacetate degradation, phenylaxetate => acetyl-CoA/succinyl-CoA (module M00878, partly present)]
1. Phenylacetic acid => Phenylacetyl-CoA. ATP + Phenylacetic acid + CoA <=> AMP + Diphosphate + Phenylacetyl-CoA (R02539, EC 6.2.1.30). Catalysed by phenylacetate-CoA ligase: Strvi_3620.
2. Phenylacetyl-CoA => 2-(1,2-Epoxy-1,2-dihydrophenyl)acetyl-CoA. Phenylacetyl-CoA + Oxygen + NADPH + H+ <=> 2-(1,2-Epoxy-1,2-dihydrophenyl)acetyl-CoA + H2O + NADP+ (R09838, EC 1.14.13.149). Catalysed by ring-1,2-phenylacetyl-CoA epoxidase subunit PaaA: Strvi_0290; ring-1,2-phenylacetyl-CoA epoxidase subunit PaaB: Strvi_0289; ring-1,2-phenylacetyl-CoA epoxidase subunit PaaC: Strvi_0288; ring-1,2-phenylacetyl-CoA epoxidase subunit PaaD: Strvi_0287; ring-1,2-phenylacetyl-CoA epoxidase subunit PaaE: Strvi_0286.
3. 2-(1,2-Epoxy-1,2-dihydrophenyl)acetyl-CoA <=> 2-Oxepin-2(3H)-ylideneacetyl-CoA (R09837, EC 5.3.3.18). Catalysed by 2-(1,2-epoxy-1,2-dihydrophenyl)acetyl-CoA isomerase: Strvi_0977, Strvi_1462, Strvi_3337.
4. 2-Oxepin-2(3H)-ylideneacetyl-CoA => 3-Oxo-5,6-dehydrosuberyl-CoA semialdehyde. Reaction R09836. No gene is listed for this step.
5. 3-Oxo-5,6-dehydrosuberyl-CoA semialdehyde => 3-Oxo-5,6-dehydrosuberyl-CoA. Reaction R09820. No gene is listed for this step.
6. 3-Oxo-5,6-dehydrosuberyl-CoA => 5-Carboxy-2-pentenoyl-CoA. 3-Oxo-5,6-dehydrosuberyl-CoA + CoA <=> 5-Carboxy-2-pentenoyl-CoA + Acetyl-CoA (R09839, EC 2.3.1.223). Catalysed by 2-(1,2-epoxy-1,2-dihydrophenyl)acetyl-CoA isomerase: Strvi_0977, Strvi_1462, Strvi_3337.
7. 5-Carboxy-2-pentenoyl-CoA => (3S)-3-Hydroxyadipyl-CoA. 5-Carboxy-2-pentenoyl-CoA + H2O <=> (3S)-3-Hydroxyadipyl-CoA (R06942, EC 4.2.1.17). Catalysed by enoyl-CoA hydratase: Strvi_1793.
8. (3S)-3-Hydroxyadipyl-CoA => 3-Oxoadipyl-CoA. (3S)-3-Hydroxyadipyl-CoA + NAD+ <=> 3-Oxoadipyl-CoA + NADH + H+ (R06941, EC 1.1.1.157). Catalysed by 3-hydroxybutyryl-CoA dehydrogenase: Strvi_0295, Strvi_2505, Strvi_1690, Strvi_3791, Strvi_2932, Strvi_4412, Strvi_6280.
9. 3-Oxoadipyl-CoA => Succinyl-CoA. Reaction R00829. No gene is listed for this step.

[Further reactions]
- 3-(2,3-Dihydroxyphenyl)propanoate => 2-Hydroxy-6-oxonona-2,4-diene-1,9-dioate. 3-(2,3-Dihydroxyphenyl)propanoate + Oxygen <=> 2-Hydroxy-6-oxonona-2,4-diene-1,9-dioate (R04376, EC 1.13.11.16). Catalysed by 2,3-dihydroxyphenylpropionate 1,2-dioxygenase: Strvi_4245.
- 2-Hydroxy-6-oxonona-2,4-diene-1,9-dioate => Succinate + 2-Hydroxy-2,4-pentadienoate. 2-Hydroxy-2,4-pentadienoate + Succinate <=> 2-Hydroxy-6-oxonona-2,4-diene-1,9-dioate + H2O (R02603, EC 3.7.1.14). Catalysed by 2-hydroxy-6-oxonona-2,4-dienedioate hydrolase: Strvi_4244.
- 3-(3-Hydroxyphenyl)propanoic acid => 3-(2,3-Dihydroxyphenyl)propanoate. 3-(3-Hydroxyphenyl)propanoic acid + Oxygen + NADH + H+ <=> 3-(2,3-Dihydroxyphenyl)propanoate + H2O + NAD+ (R06786, EC 1.14.13.127). Catalysed by 3-(3-hydroxy-phenyl)propionate hydroxylase: Strvi_2104.
- Phenylpropanoate => cis-3-(Carboxy-ethyl)-3,5-cyclo-hexadiene-1,2-diol. Phenylpropanoate + Oxygen + NADH + H+ <=> cis-3-(Carboxy-ethyl)-3,5-cyclo-hexadiene-1,2-diol + NAD+ (R06782, EC 1.14.12.19). Catalysed by 3-phenylpropionate/trans-cinnamate dioxygenase ferredoxin reductase component: Strvi_4591, Strvi_7637, Strvi_5716, Strvi_7189; 3-phenylpropionate/trans-cinnamate dioxygenase ferredoxin component: Strvi_5717, Strvi_7013.
- Phenylpyruvate <=> L-Phenylalanine. L-Phenylalanine + 2-Oxoglutarate <=> Phenylpyruvate + L-Glutamate (R00694, EC 2.6.1.1, 2.6.1.9). Catalysed by aspartate aminotransferase: Strvi_2533, Strvi_6202, Strvi_0853; histidinol-phosphate aminotransferase: Strvi_4907, Strvi_5135, Strvi_7134, Strvi_9177, Strvi_6945.
- D-Phenylalanine => Phenylpyruvate. D-Phenylalanine + H2O + Quinone <=> Phenylpyruvate + Ammonia + Hydroquinone (R01374, EC 1.4.5.1). Catalysed by D-amino-acid dehydrogenase: Strvi_3736, Strvi_6490, Strvi_9066.
- Phenylpyruvate => 2-Hydroxyphenylacetate. Phenylpyruvate + Oxygen <=> 2-Hydroxyphenylacetate + CO2 (R01372, EC 1.13.11.27). Catalysed by 4-hydroxyphenylpyruvate dioxygenase: Strvi_8281.
- Phenylacetaldehyde <=> Phenylacetic acid. Phenylacetaldehyde + NAD+ + H2O <=> Phenylacetic acid + NADH + H+ (R02536, EC 1.2.1.39). Catalysed by phenylacetaldehyde dehydrogenase: Strvi_0970.
- 2-Phenylacetamide => Phenylacetic acid. 2-Phenylacetamide + H2O <=> Phenylacetic acid + Ammonia (R02540, EC 3.5.1.4). Catalysed by amidase: Strvi_6244, Strvi_8603, Strvi_9067, Strvi_3253, Strvi_9243, Strvi_6178.
- L-Phenylalanine => 2-Phenylacetamide. L-Phenylalanine + Oxygen <=> 2-Phenylacetamide + CO2 (R00698, EC 1.11.1.21). Catalysed by catalase-peroxidase: Strvi_3279.
- Phenethylamine <=> Phenylacetaldehyde. Phenethylamine + Oxygen + H2O <=> Phenylacetaldehyde + Ammonia + Hydrogen peroxide (R02613, EC 1.4.3.21). Catalysed by primary-amine oxidase: Strvi_2346, Strvi_5193.
- Phenylethyl alcohol <=> Phenylacetaldehyde. Phenylethyl alcohol + NAD+ <=> Phenylacetaldehyde + NADH + H+ (R02611, EC 1.1.1.90). Catalysed by aryl-alcohol dehydrogenase: Strvi_4823, Strvi_6582.

[Modules complete in this genome]
- Trans-cinnamate degradation, trans-cinnamate => acetyl-CoA (M00545)
